Carbohydrate-active enzymes of one genome, by CAZy family (locus or protein name [GenBank protein]).
Glycoside Hydrolases (GH) in 23 proteins; GlycosylTransferases (GT) in 20 proteins; Polysaccharide Lyases (PL) in 1 proteins; Carbohydrate Esterases (CE) in 5 proteins; Carbohydrate-Binding Modules (CBM) in 5 proteins

GH3 (1): OZX61_09490 (NagZ) [WEV48499.1]
GH12 (1): OZX61_11205 [WEV48802.1]
GH13 (2): OZX61_08565 [WEV48327.1]; OZX61_08560 [WEV48326.1]
GH23 (6): OZX61_12825 [WEV50225.1]; OZX61_06785 [WEV48002.1]; OZX61_07280 [WEV48091.1]; OZX61_07130 [WEV48061.1]; OZX61_07155 [WEV48066.1]; OZX61_09955 [WEV50058.1]
GH23+CBM50+CBM50+CBM50+CBM50+CBM50+CBM50+CBM50 (1): OZX61_08460 [WEV48309.1]
GH24 (2): OZX61_07185 [WEV48072.1]; OZX61_04830 [WEV49785.1]
GH28 (3): OZX61_12205 (fragment) [WEV50163.1]; OZX61_12195 [WEV50161.1]; OZX61_10505 (fragment) [WEV48674.1]
GH68 (2): OZX61_06165 [WEV47886.1]; OZX61_12465 [WEV50140.1]
GH103 (2): OZX61_11760 [WEV48895.1]; OZX61_04325 (MltB) [WEV49693.1]
GHnc (1): OZX61_04320 [WEV49692.1]
GT2 (6): OZX61_03760 (fragment) [WEV49591.1]; OZX61_09680 [WEV48536.1]; OZX61_11255 [WEV48811.1]; OZX61_05120 (PgaC) [WEV49840.1]; OZX61_02570 [WEV49386.1]; OZX61_03790 (PgaC) [WEV49597.1]
GT2+GT2 (1): OZX61_01975 [WEV49983.1]
GT4 (4): OZX61_11235 [WEV48807.1]; OZX61_11230 [WEV48806.1]; OZX61_11245 [WEV48809.1]; OZX61_01990 [WEV49279.1]
GT19 (1): OZX61_07740 (LpxB) [WEV48178.1]
GT25 (1): OZX61_01980 [WEV49277.1]
GT28 (1): OZX61_00740 (MurG) [WEV49052.1]
GT30 (1): OZX61_00850 [WEV49973.1]
GT32 (1): OZX61_01985 [WEV49278.1]
GT51 (3): OZX61_03700 (MtgA) [WEV49579.1]; OZX61_01400 [WEV49169.1]; OZX61_03525 (MrcB) [WEV49547.1]
GT119 (1): OZX61_04330 (RodA) [WEV49694.1]
PL1 (1): OZX61_12200 [WEV50162.1]
CE4 (2): OZX61_09440 (PuuE) [WEV48489.1]; OZX61_05125 (PgaB) [WEV49841.1]
CE4+GH153 (2): OZX61_03785 (PgaB) [WEV49596.1]; OZX61_05440 (PgaB) [WEV49901.1]
CE11 (1): OZX61_00770 (LpxC) [WEV49058.1]
CBM50 (4): OZX61_11440 [WEV48840.1]; OZX61_07050 [WEV48047.1]; OZX61_00545 [WEV49013.1]; OZX61_03070 (LysM) [WEV49466.1]

This is Acinetobacter sp. ESL0695.